Organism: Penicillium expansum. Proteins placed by automatic annotation (unreviewed entries).

Sub-pathway: phenylpyruvate from prephenate
Step 1 of 1: prephenate dehydratase (EC 4.2.1.51). Genes: PEX2_086450 (A0A0A2JJR9)
  prephenate + H(+) = 3-phenylpyruvate + CO2 + H2O [RHEA:21648]

Pathway: L-phenylalanine biosynthesis (amino-acid biosynthesis) in Penicillium expansum.
